# Pabpc1l
Organism: Rattus norvegicus (translated from human by orthology)
Identifier: D3ZAS7

Regulation collected from pathway and interaction resources:
- Foxp3 regulates transcription of Pabpc1l [HTRIdb; PMID 20554955]